# Lysine degradation - Rhodomicrobium vannielii
KEGG pathway rva00310
Organism: Rhodomicrobium vannielii (Prokaryotes > Bacteria > Alphaproteobacteria > Rhodomicrobium)
Genes are placed on KEGG's reference pathway by orthology. The organism may not use every step.
Class: Metabolism > Amino acid metabolism

[Reactions]
* 5-Oxopentanoate <=> Glutarate. 5-Oxopentanoate + NAD+ + H2O <=> Glutarate + NADH + H+ (R02401, EC 1.2.1.20). Catalysed by succinate-semialdehyde dehydrogenase / glutarate-semialdehyde dehydrogenase: Rvan_2331, Rvan_2423.
* Glutarate => Glutaryl-CoA. Glutarate + Succinyl-CoA <=> Glutaryl-CoA + Succinate (R13035, EC 2.8.3.-). Catalysed by glutaryl-CoA transferase: Rvan_0705.
* Glutaryl-CoA => Crotonoyl-CoA. Glutaryl-CoA + Electron-transferring flavoprotein <=> Crotonoyl-CoA + Reduced electron-transferring flavoprotein + CO2 (R02488, EC 1.3.8.6). Catalysed by glutaryl-CoA dehydrogenase: Rvan_0704, Rvan_1848.
* Crotonoyl-CoA => (S)-3-Hydroxybutanoyl-CoA. (S)-3-Hydroxybutanoyl-CoA <=> Crotonoyl-CoA + H2O (R03026, EC 4.2.1.17). Catalysed by enoyl-CoA hydratase: Rvan_2233, Rvan_3415; 3-hydroxyacyl-CoA dehydrogenase / enoyl-CoA hydratase / 3-hydroxybutyryl-CoA epimerase: Rvan_0558, Rvan_0849.
* (S)-3-Hydroxybutanoyl-CoA <=> Acetoacetyl-CoA. (S)-3-Hydroxybutanoyl-CoA + NAD+ <=> Acetoacetyl-CoA + NADH + H+ (R01975, EC 1.1.1.35). Catalysed by 3-hydroxyacyl-CoA dehydrogenase / enoyl-CoA hydratase / 3-hydroxybutyryl-CoA epimerase: Rvan_0558, Rvan_0849.
* Acetoacetyl-CoA => Acetyl-CoA. 2 Acetyl-CoA <=> CoA + Acetoacetyl-CoA (R00238, EC 2.3.1.9). Catalysed by acetyl-CoA C-acetyltransferase: Rvan_0023, Rvan_0557, Rvan_0850, Rvan_3408.
* L-2-Aminoadipate 6-semialdehyde <=> L-2-Aminoadipate (R13037). Catalysed by L-aminoadipate-semialdehyde dehydrogenase: Rvan_2307.
* [Dihydrolipoyllysine-residue succinyltransferase] S-glutaryldihydrolipoyllysine => Glutaryl-CoA. Glutaryl-CoA + Enzyme N6-(dihydrolipoyl)lysine <=> CoA + [Dihydrolipoyllysine-residue succinyltransferase] S-glutaryldihydrolipoyllysine (R02571, EC 2.3.1.61). Catalysed by 2-oxoglutarate dehydrogenase E2 component (dihydrolipoamide succinyltransferase): Rvan_0652.
* Enzyme N6-(dihydrolipoyl)lysine => Enzyme N6-(lipoyl)lysine. Enzyme N6-(dihydrolipoyl)lysine + NAD+ <=> Enzyme N6-(lipoyl)lysine + NADH + H+ (R07618, EC 1.8.1.4). Catalysed by dihydrolipoyl dehydrogenase: Rvan_0653, Rvan_1330.
* D-Lysine <=> 6-Amino-2-oxohexanoate. D-Lysine + 2-Oxo acid <=> 6-Amino-2-oxohexanoate + D-Amino acid (R02851, EC 2.6.1.21). Catalysed by D-alanine transaminase: Rvan_1320.
